Organism: Zoysia japonica ssp. nagirizaki
Source: MapMan bin assignment (PLAZA 5.0)

Genes assigned to this bin (1):
- Zjn_sc00066.1.g02820.1.sm.mkhc

MapMan bin: Protein biosynthesis > aminoacyl-tRNA synthetase activities > isoleucine-tRNA ligase
Identifier: 17.2.11
Parent bin: Protein biosynthesis > aminoacyl-tRNA synthetase activities
